Riboflavin biosynthesis in Syntrophobacter fumaroxidans MPOB

Class: Cofactor biosynthesis. Proteins placed by automatic annotation (unreviewed entries).

Sub-pathway: 2-hydroxy-3-oxobutyl phosphate from D-ribulose 5-phosphate
Step 1 of 1: 3,4-dihydroxy-2-butanone-4-phosphate synthase (EC 4.1.99.12); GTP cyclohydrolase II (EC 3.5.4.25). Genes: ribBA (Sfum_1380, A0LI19)
  D-ribulose 5-phosphate = (2S)-2-hydroxy-3-oxobutyl phosphate + formate + H(+) [RHEA:18457]
  GTP + 4 H2O = 2,5-diamino-6-hydroxy-4-(5-phosphoribosylamino)-pyrimidine + formate + 2 phosphate + 3 H(+) [RHEA:23704]

Sub-pathway: 5-amino-6-(D-ribitylamino)uracil from GTP
Step 2 of 4: diaminohydroxyphosphoribosylaminopyrimidine deaminase (EC 3.5.4.26); 5-amino-6-(5-phosphoribosylamino)uracil reductase (EC 1.1.1.193). Genes: Sfum_1378 (A0LI17)
  2,5-diamino-6-hydroxy-4-(5-phosphoribosylamino)-pyrimidine + H2O + H(+) = 5-amino-6-(5-phospho-D-ribosylamino)uracil + NH4(+) [RHEA:21868]
  5-amino-6-(5-phospho-D-ribitylamino)uracil + NADP(+) = 5-amino-6-(5-phospho-D-ribosylamino)uracil + NADPH + H(+) [RHEA:17845]
